One subsystem of Aeromonas_bestiarum_S27_bc27_testmultiplegenomes (TheMEMOLab/SalmonMicrobialGenomeAtlas_SMGA), a genome-scale metabolic model of Aeromonas bestiarum: 18 reactions and 22 genes.

- Citrate <=> cis-Aconitate + H2O in the cytosol. aconitase (half-reaction A, Citrate hydro-lyase) (EC 4.2.1.3), encoded by Aeromonas_bestiarum_S27_bc27__testmultiplegenomes.RAST.CDS.3614.
- cis-Aconitate + H2O <=> Isocitrate in the cytosol. aconitase (half-reaction B, Isocitrate hydro-lyase) (EC 4.2.1.3), encoded by Aeromonas_bestiarum_S27_bc27__testmultiplegenomes.RAST.CDS.3614.
- Isocitrate => glyoxylate + Succinate in the cytosol. Isocitrate lyase (EC 4.1.3.1), encoded by Aeromonas_bestiarum_S27_bc27__testmultiplegenomes.RAST.CDS.1416.
- FAD + Succinate <=> FADH2 + Fumarate in the cytosol. succinate dehydrogenase (EC 1.3.5.1), encoded by Aeromonas_bestiarum_S27_bc27__testmultiplegenomes.RAST.CDS.437 or Aeromonas_bestiarum_S27_bc27__testmultiplegenomes.RAST.CDS.436 or Aeromonas_bestiarum_S27_bc27__testmultiplegenomes.RAST.CDS.4239 or Aeromonas_bestiarum_S27_bc27__testmultiplegenomes.RAST.CDS.4238.
- Fumarate + Menaquinol 8 => Menaquinone 8 + Succinate in the cytosol. fumarate reductase, encoded by Aeromonas_bestiarum_S27_bc27__testmultiplegenomes.RAST.CDS.437 and Aeromonas_bestiarum_S27_bc27__testmultiplegenomes.RAST.CDS.436 and Aeromonas_bestiarum_S27_bc27__testmultiplegenomes.RAST.CDS.4238 and Aeromonas_bestiarum_S27_bc27__testmultiplegenomes.RAST.CDS.4239.
- Ubiquinone-8 + Succinate => Fumarate + Ubiquinol-8 in the cytosol. succinate dehydrogenase (irreversible), encoded by Aeromonas_bestiarum_S27_bc27__testmultiplegenomes.RAST.CDS.4241 or (Aeromonas_bestiarum_S27_bc27__testmultiplegenomes.RAST.CDS.4239 and Aeromonas_bestiarum_S27_bc27__testmultiplegenomes.RAST.CDS.436 and Aeromonas_bestiarum_S27_bc27__testmultiplegenomes.RAST.CDS.437 and Aeromonas_bestiarum_S27_bc27__testmultiplegenomes.RAST.CDS.4238) or Aeromonas_bestiarum_S27_bc27__testmultiplegenomes.RAST.CDS.439 or Aeromonas_bestiarum_S27_bc27__testmultiplegenomes.RAST.CDS.438 or Aeromonas_bestiarum_S27_bc27__testmultiplegenomes.RAST.CDS.4240.
- 2-Demethylmenaquinol 8 + Fumarate => 2-Demethylmenaquinone 8 + Succinate in the cytosol. fumarate reductase (EC 1.3.99.1), encoded by Aeromonas_bestiarum_S27_bc27__testmultiplegenomes.RAST.CDS.4239 and Aeromonas_bestiarum_S27_bc27__testmultiplegenomes.RAST.CDS.4238 and Aeromonas_bestiarum_S27_bc27__testmultiplegenomes.RAST.CDS.437 and Aeromonas_bestiarum_S27_bc27__testmultiplegenomes.RAST.CDS.436.
- ATP + CoA + Succinate <=> ADP + phosphate + Succinyl-CoA in the cytosol. succinyl-CoA synthetase (ADP-forming) (EC 6.2.1.5), encoded by Aeromonas_bestiarum_S27_bc27__testmultiplegenomes.RAST.CDS.442 and Aeromonas_bestiarum_S27_bc27__testmultiplegenomes.RAST.CDS.443.
- dihydrolipoamide + Succinyl-CoA => S-Succinyldihydrolipoamide + CoA in the cytosol. succinyl-CoA:enzyme N6-(dihydrolipoyl)lysine S-succinyltransferase, irreversible, encoded by Aeromonas_bestiarum_S27_bc27__testmultiplegenomes.RAST.CDS.441.
- 3-Carboxy-1-hydroxypropyl-ThPP + lipoamide <=> S-Succinyldihydrolipoamide + Thiamine diphosphate in the cytosol. 3-Carboxy-1-hydroxypropyl-ThPP:lipoamide, encoded by Aeromonas_bestiarum_S27_bc27__testmultiplegenomes.RAST.CDS.440.
- 2-Oxoglutarate + H+ + Thiamine diphosphate => 3-Carboxy-1-hydroxypropyl-ThPP + CO2 in the cytosol. 2-oxoglutarate dehydrogenase, encoded by Aeromonas_bestiarum_S27_bc27__testmultiplegenomes.RAST.CDS.440.
- Fumarate + Ubiquinol-8 => Ubiquinone-8 + Succinate in the cytosol. fumarate reductase, no gene assigned.
- Fumarate + H2O <=> L-malate in the cytosol. Fumarase (EC 4.2.1.2), encoded by Aeromonas_bestiarum_S27_bc27__testmultiplegenomes.RAST.CDS.4163 or Aeromonas_bestiarum_S27_bc27__testmultiplegenomes.RAST.CDS.1069.
- L-malate + NAD+ <=> H+ + NADH + Oxaloacetate in the cytosol. Malate Dehydrogenase (EC 1.1.1.299, 1.1.1.37), encoded by Aeromonas_bestiarum_S27_bc27__testmultiplegenomes.RAST.CDS.3776.
- Citrate + CoA + H+ <=> Acetyl-CoA + H2O + Oxaloacetate in the cytosol. Oxaloacetate synthase, reversible, encoded by Aeromonas_bestiarum_S27_bc27__testmultiplegenomes.RAST.CDS.434.
- ATP + Oxaloacetate => ADP + CO2 + Phosphoenolpyruvate in the cytosol. phosphoenolpyruvate carboxykinase (EC 4.1.1.49), encoded by Aeromonas_bestiarum_S27_bc27__testmultiplegenomes.RAST.CDS.3663.
- L-malate + NAD+ => CO2 + NADH + Pyruvate in the cytosol. malic enzyme (NAD) (EC 1.1.1.38, 1.1.1.39), encoded by Aeromonas_bestiarum_S27_bc27__testmultiplegenomes.RAST.CDS.1824 or Aeromonas_bestiarum_S27_bc27__testmultiplegenomes.RAST.CDS.4444 or Aeromonas_bestiarum_S27_bc27__testmultiplegenomes.RAST.CDS.4373.
- FADH2 + Ubiquinone-8 <=> FAD + Ubiquinol-8 in the cytosol. succinate dehyrdogenase, encoded by Aeromonas_bestiarum_S27_bc27__testmultiplegenomes.RAST.CDS.436 or Aeromonas_bestiarum_S27_bc27__testmultiplegenomes.RAST.CDS.437.

Subsystem: Citric acid cycle